L-tryptophan biosynthesis in Flavobacterium lacus

Class: Amino-acid biosynthesis. Proteins placed by automatic annotation (unreviewed entries).

Sub-pathway: L-tryptophan from chorismate
Step 2 of 5: anthranilate phosphoribosyltransferase (EC 2.4.2.18). Genes: trpD (B0I10_109112, A0A328WVW5)
  N-(5-phospho-beta-D-ribosyl)anthranilate + diphosphate = 5-phospho-alpha-D-ribose 1-diphosphate + anthranilate [RHEA:11768]
Step 3 of 5: phosphoribosylanthranilate isomerase (EC 5.3.1.24). Genes: trpF (B0I10_109114, A0A328WMB4)
  N-(5-phospho-beta-D-ribosyl)anthranilate = 1-(2-carboxyphenylamino)-1-deoxy-D-ribulose 5-phosphate [RHEA:21540]
Step 4 of 5: indole-3-glycerol-phosphate synthase (EC 4.1.1.48). Genes: trpC (B0I10_109113, A0A328WX62)
  1-(2-carboxyphenylamino)-1-deoxy-D-ribulose 5-phosphate + H(+) = (1S,2R)-1-C-(indol-3-yl)glycerol 3-phosphate + CO2 + H2O [RHEA:23476]
Step 5 of 5: tryptophan synthase (EC 4.2.1.20). Genes: trpA (B0I10_109116, A0A328WM85), trpB (B0I10_109115, A0A328WMF7)
  (1S,2R)-1-C-(indol-3-yl)glycerol 3-phosphate + L-serine = D-glyceraldehyde 3-phosphate + L-tryptophan + H2O [RHEA:10532]
